Pathway: Valine, leucine and isoleucine degradation - Nocardioides daphniae
KEGG pathway ndp00280
Organism: Nocardioides daphniae (Prokaryotes > Bacteria > Actinomycetota > Nocardioides)
Derived from the reference map by orthology, which does not show that the pathway is active here.
Class: Metabolism > Amino acid metabolism

## Leucine degradation, leucine => acetoacetate + acetyl-CoA (module M00036, partly present)
(1) L-Leucine <=> 4-Methyl-2-oxopentanoate. L-Leucine + 2-Oxoglutarate <=> 4-Methyl-2-oxopentanoate + L-Glutamate (R01090, EC 2.6.1.42). Catalysed by branched-chain amino acid aminotransferase: E2C04_05900, E2C04_10125.
(2) 4-Methyl-2-oxopentanoate + Enzyme N6-(lipoyl)lysine => [Dihydrolipoyllysine-residue (2-methylpropanoyl)transferase] S-(3-methylbutanoyl)dihydrolipoyllysine. 4-Methyl-2-oxopentanoate + Thiamin diphosphate <=> 3-Methyl-1-hydroxybutyl-ThPP + CO2 (R07601, EC 1.2.4.4). Catalysed by 2-oxoisovalerate dehydrogenase E1 component subunit alpha: pdhA (E2C04_01605); 2-oxoisovalerate dehydrogenase E1 component subunit beta: E2C04_01610. Then: 3-Methyl-1-hydroxybutyl-ThPP + Enzyme N6-(lipoyl)lysine <=> [Dihydrolipoyllysine-residue (2-methylpropanoyl)transferase] S-(3-methylbutanoyl)dihydrolipoyllysine + Thiamin diphosphate (R07602, EC 1.2.4.4). Catalysed by 2-oxoisovalerate dehydrogenase E1 component subunit alpha: pdhA; 2-oxoisovalerate dehydrogenase E1 component subunit beta: E2C04_01610.
(3) [Dihydrolipoyllysine-residue (2-methylpropanoyl)transferase] S-(3-methylbutanoyl)dihydrolipoyllysine => 3-Methylbutanoyl-CoA + Enzyme N6-(dihydrolipoyl)lysine. Reaction R04097. No gene is listed for this step.
(4) Enzyme N6-(dihydrolipoyl)lysine => Enzyme N6-(lipoyl)lysine. Enzyme N6-(dihydrolipoyl)lysine + NAD+ <=> Enzyme N6-(lipoyl)lysine + NADH + H+ (R07618, EC 1.8.1.4). Catalysed by dihydrolipoyl dehydrogenase: lpdA (E2C04_13105).
(5) From the product of step 3: 3-Methylbutanoyl-CoA => 3-Methylcrotonyl-CoA. 3-Methylbutanoyl-CoA + FAD <=> 3-Methylcrotonyl-CoA + FADH2 (R04095, EC 1.3.8.7). Catalysed by acyl-CoA dehydrogenase: E2C04_03260.
(6) 3-Methylcrotonyl-CoA => 3-Methylglutaconyl-CoA. ATP + 3-Methylcrotonyl-CoA + HCO3- <=> ADP + Orthophosphate + 3-Methylglutaconyl-CoA (R04138, EC 6.4.1.4). Catalysed by 3-methylcrotonyl-CoA carboxylase beta subunit: E2C04_00965.
(7) 3-Methylglutaconyl-CoA <=> (S)-3-Hydroxy-3-methylglutaryl-CoA. Reaction R02085. No gene is listed for this step.
(8) (S)-3-Hydroxy-3-methylglutaryl-CoA => Acetoacetate. (S)-3-Hydroxy-3-methylglutaryl-CoA <=> Acetyl-CoA + Acetoacetate (R01360, EC 4.1.3.4). Catalysed by hydroxymethylglutaryl-CoA lyase: E2C04_00975.

## Propanoyl-CoA metabolism, propanoyl-CoA => succinyl-CoA (module M00741, partly present)
(1) Propanoyl-CoA => (S)-Methylmalonyl-CoA. ATP + Propanoyl-CoA + HCO3- <=> ADP + Orthophosphate + (S)-Methylmalonyl-CoA (R01859, EC 6.4.1.3). Catalysed by acetyl-CoA/propionyl-CoA/long-chain acyl-CoA carboxylase, biotin carboxylase, biotin carboxyl carrier protein: E2C04_13075; acetyl-CoA/propionyl-CoA carboxylase carboxyl transferase subunit: E2C04_11375; propionyl-CoA/long-chain acyl-CoA carboxylase carboxyl transferase subunit: E2C04_13020; acyl-CoA carboxylase epsilon subunit: E2C04_13025.
(2) (S)-Methylmalonyl-CoA <=> (R)-Methylmalonyl-CoA. (R)-Methylmalonyl-CoA <=> (S)-Methylmalonyl-CoA (R02765, EC 5.1.99.1). Catalysed by methylmalonyl-CoA/ethylmalonyl-CoA epimerase: mce (E2C04_11815).
(3) (R)-Methylmalonyl-CoA <=> Succinyl-CoA. Reaction R00833. No gene is listed for this step.

## Further reactions
3-Methyl-2-oxobutanoic acid + Thiamin diphosphate => 2-Methyl-1-hydroxypropyl-ThPP. 3-Methyl-2-oxobutanoic acid + Thiamin diphosphate <=> 2-Methyl-1-hydroxypropyl-ThPP + CO2 (R07599, EC 1.2.4.4). Catalysed by 2-oxoisovalerate dehydrogenase E1 component subunit alpha: pdhA; 2-oxoisovalerate dehydrogenase E1 component subunit beta: E2C04_01610.
2-Methyl-1-hydroxypropyl-ThPP + Enzyme N6-(lipoyl)lysine <=> [Dihydrolipoyllysine-residue (2-methylpropanoyl)transferase] S-(2-methylpropanoyl)dihydrolipoyllysine + Thiamin diphosphate (R07600, EC 1.2.4.4). Catalysed by 2-oxoisovalerate dehydrogenase E1 component subunit alpha: pdhA; 2-oxoisovalerate dehydrogenase E1 component subunit beta: E2C04_01610.
(S)-3-Methyl-2-oxopentanoic acid + Thiamin diphosphate => 2-Methyl-1-hydroxybutyl-ThPP. (S)-3-Methyl-2-oxopentanoic acid + Thiamin diphosphate <=> 2-Methyl-1-hydroxybutyl-ThPP + CO2 (R07603, EC 1.2.4.4). Catalysed by 2-oxoisovalerate dehydrogenase E1 component subunit alpha: pdhA; 2-oxoisovalerate dehydrogenase E1 component subunit beta: E2C04_01610.
Enzyme N6-(lipoyl)lysine + 2-Methyl-1-hydroxybutyl-ThPP => [Dihydrolipoyllysine-residue (2-methylpropanoyl)transferase] S-(2-methylbutanoyl)dihydrolipoyllysine + Thiamin diphosphate. 2-Methyl-1-hydroxybutyl-ThPP + Enzyme N6-(lipoyl)lysine <=> [Dihydrolipoyllysine-residue (2-methylpropanoyl)transferase] S-(2-methylbutanoyl)dihydrolipoyllysine + Thiamin diphosphate (R07604, EC 1.2.4.4). Catalysed by 2-oxoisovalerate dehydrogenase E1 component subunit alpha: pdhA; 2-oxoisovalerate dehydrogenase E1 component subunit beta: E2C04_01610.
(S)-2-Methylbutanoyl-CoA => 2-Methylbut-2-enoyl-CoA. (S)-2-Methylbutanoyl-CoA + Acceptor <=> 2-Methylbut-2-enoyl-CoA + Reduced acceptor (R03172, EC 1.3.8.5, 1.3.8.7). Catalysed by acyl-CoA dehydrogenase: E2C04_03260; short-chain 2-methylacyl-CoA dehydrogenase: E2C04_13045.
2-Methylbut-2-enoyl-CoA => (2S,3S)-3-Hydroxy-2-methylbutanoyl-CoA. (2S,3S)-3-Hydroxy-2-methylbutanoyl-CoA <=> 2-Methylbut-2-enoyl-CoA + H2O (R04204, EC 4.2.1.17). Catalysed by enoyl-CoA hydratase: E2C04_11755.
2-Methylacetoacetyl-CoA => Propanoyl-CoA + Acetyl-CoA. Propanoyl-CoA + Acetyl-CoA <=> CoA + 2-Methylacetoacetyl-CoA (R00927, EC 2.3.1.16). Catalysed by acetyl-CoA acyltransferase: E2C04_03250.
Acetyl-CoA <=> Acetoacetyl-CoA. 2 Acetyl-CoA <=> CoA + Acetoacetyl-CoA (R00238, EC 2.3.1.16, 2.3.1.9). Catalysed by acetyl-CoA C-acetyltransferase: E2C04_01310, E2C04_03315, E2C04_07650, E2C04_11810, E2C04_17245; acetyl-CoA acyltransferase: E2C04_03250.
2-Methylpropanoyl-CoA => 2-Methylprop-2-enoyl-CoA. 2-Methylpropanoyl-CoA + Acceptor <=> 2-Methylprop-2-enoyl-CoA + Reduced acceptor (R02661, EC 1.3.8.5, 1.3.8.7). Catalysed by acyl-CoA dehydrogenase: E2C04_03260; short-chain 2-methylacyl-CoA dehydrogenase: E2C04_13045.
2-Methylprop-2-enoyl-CoA => (S)-3-Hydroxyisobutyryl-CoA. 2-Methylprop-2-enoyl-CoA + H2O <=> (S)-3-Hydroxyisobutyryl-CoA (R04224, EC 4.2.1.17). Catalysed by enoyl-CoA hydratase: E2C04_11755.
(S)-Methylmalonate semialdehyde => Methylmalonate. (S)-Methylmalonate semialdehyde + NAD+ + H2O <=> Methylmalonate + NADH + H+ (R03869, EC 1.2.1.3). Catalysed by aldehyde dehydrogenase (NAD+): E2C04_13190.
3-Methylcrotonyl-CoA <=> 3-Hydroxyisovaleryl-CoA. 3-Hydroxyisovaleryl-CoA <=> 3-Methylcrotonyl-CoA + H2O (R04137, EC 4.2.1.17). Catalysed by enoyl-CoA hydratase: E2C04_11755.
Acetoacetate <=> Acetoacetyl-CoA. Succinyl-CoA + Acetoacetate <=> Succinate + Acetoacetyl-CoA (R00410, EC 2.8.3.5). Catalysed by 3-oxoacid CoA-transferase: E2C04_16430.
L-Valine <=> 3-Methyl-2-oxobutanoic acid. L-Valine + 2-Oxoglutarate <=> 3-Methyl-2-oxobutanoic acid + L-Glutamate (R01214, EC 2.6.1.42). Catalysed by branched-chain amino acid aminotransferase: E2C04_05900, E2C04_10125.
L-Valine <=> 3-Methyl-2-oxobutanoic acid. L-Valine + H2O + NAD+ <=> 3-Methyl-2-oxobutanoic acid + Ammonia + NADH + H+ (R01434, EC 1.4.1.23). Catalysed by valine dehydrogenase (NAD+): E2C04_02340.
L-Isoleucine <=> (S)-3-Methyl-2-oxopentanoic acid. L-Isoleucine + 2-Oxoglutarate <=> (S)-3-Methyl-2-oxopentanoic acid + L-Glutamate (R02199, EC 2.6.1.42). Catalysed by branched-chain amino acid aminotransferase: E2C04_05900, E2C04_10125.
